orange1.1g015635m.g targets
Citrus sinensis, PlantRegMap

Method: promoter scan with the factor's binding motif, no further support

Genes with the motif in their promoter (291):
orange1.1g000024m.g, orange1.1g001023m.g, orange1.1g001349m.g, orange1.1g001705m.g, orange1.1g001858m.g, orange1.1g002128m.g, orange1.1g003056m.g, orange1.1g003266m.g, orange1.1g003416m.g, orange1.1g003534m.g, orange1.1g003713m.g, orange1.1g003798m.g, orange1.1g003827m.g, orange1.1g003930m.g, orange1.1g005045m.g, orange1.1g005136m.g, orange1.1g005183m.g, orange1.1g005229m.g, orange1.1g005815m.g, orange1.1g005824m.g, orange1.1g006024m.g, orange1.1g006036m.g, orange1.1g006103m.g, orange1.1g006255m.g, orange1.1g006555m.g,
orange1.1g007054m.g, orange1.1g007610m.g, orange1.1g007940m.g, orange1.1g007971m.g, orange1.1g007985m.g, orange1.1g008113m.g, orange1.1g008185m.g, orange1.1g008233m.g, orange1.1g008899m.g, orange1.1g009175m.g, orange1.1g009246m.g, orange1.1g009278m.g, orange1.1g009517m.g, orange1.1g010278m.g, orange1.1g010606m.g, orange1.1g010607m.g, orange1.1g010724m.g, orange1.1g010753m.g, orange1.1g010927m.g, orange1.1g011032m.g, orange1.1g011535m.g, orange1.1g011738m.g, orange1.1g011775m.g, orange1.1g011798m.g, orange1.1g012245m.g,
orange1.1g012645m.g, orange1.1g012649m.g, orange1.1g013083m.g, orange1.1g013166m.g, orange1.1g013319m.g, orange1.1g013391m.g, orange1.1g013784m.g, orange1.1g014007m.g, orange1.1g014348m.g, orange1.1g014668m.g, orange1.1g015579m.g, orange1.1g015695m.g, orange1.1g015736m.g, orange1.1g015901m.g, orange1.1g016091m.g, orange1.1g016398m.g, orange1.1g016422m.g, orange1.1g016677m.g, orange1.1g016737m.g, orange1.1g017004m.g, orange1.1g017010m.g, orange1.1g017208m.g, orange1.1g017523m.g, orange1.1g017689m.g, orange1.1g017694m.g,
orange1.1g017811m.g, orange1.1g018089m.g, orange1.1g018131m.g, orange1.1g018146m.g, orange1.1g018157m.g, orange1.1g018414m.g, orange1.1g019416m.g, orange1.1g019418m.g, orange1.1g019603m.g, orange1.1g019727m.g, orange1.1g020298m.g, orange1.1g020354m.g, orange1.1g020373m.g, orange1.1g020747m.g, orange1.1g020938m.g, orange1.1g020948m.g, orange1.1g021056m.g, orange1.1g021272m.g, orange1.1g021316m.g, orange1.1g021433m.g, orange1.1g021503m.g, orange1.1g022296m.g, orange1.1g022319m.g, orange1.1g022368m.g, orange1.1g023044m.g,
orange1.1g023501m.g, orange1.1g023810m.g, orange1.1g024141m.g, orange1.1g024615m.g, orange1.1g024678m.g, orange1.1g024807m.g, orange1.1g025251m.g, orange1.1g025436m.g, orange1.1g025957m.g, orange1.1g025971m.g, orange1.1g026117m.g, orange1.1g026268m.g, orange1.1g026424m.g, orange1.1g026545m.g, orange1.1g026607m.g, orange1.1g026833m.g, orange1.1g026954m.g, orange1.1g027186m.g, orange1.1g027358m.g, orange1.1g027384m.g, orange1.1g028463m.g, orange1.1g028817m.g, orange1.1g028842m.g, orange1.1g028875m.g, orange1.1g029075m.g,
orange1.1g029135m.g, orange1.1g029696m.g, orange1.1g030095m.g, orange1.1g030305m.g, orange1.1g030379m.g, orange1.1g030501m.g, orange1.1g031218m.g, orange1.1g031266m.g, orange1.1g031430m.g, orange1.1g031431m.g, orange1.1g031498m.g, orange1.1g031731m.g, orange1.1g031856m.g, orange1.1g031937m.g, orange1.1g032000m.g, orange1.1g032067m.g, orange1.1g032279m.g, orange1.1g032282m.g, orange1.1g032332m.g, orange1.1g032338m.g, orange1.1g032685m.g, orange1.1g032874m.g, orange1.1g033010m.g, orange1.1g033717m.g, orange1.1g033744m.g,
orange1.1g033758m.g, orange1.1g033915m.g, orange1.1g033949m.g, orange1.1g034199m.g, orange1.1g034308m.g, orange1.1g034543m.g, orange1.1g034583m.g, orange1.1g034837m.g, orange1.1g034856m.g, orange1.1g035094m.g, orange1.1g035153m.g, orange1.1g035282m.g, orange1.1g035407m.g, orange1.1g035414m.g, orange1.1g035437m.g, orange1.1g035448m.g, orange1.1g035593m.g, orange1.1g035741m.g, orange1.1g036024m.g, orange1.1g036220m.g, orange1.1g036263m.g, orange1.1g036272m.g, orange1.1g036525m.g, orange1.1g037082m.g, orange1.1g037120m.g,
orange1.1g037233m.g, orange1.1g037247m.g, orange1.1g037268m.g, orange1.1g037333m.g, orange1.1g037335m.g, orange1.1g037384m.g, orange1.1g037456m.g, orange1.1g037483m.g, orange1.1g037520m.g, orange1.1g037598m.g, orange1.1g037792m.g, orange1.1g037918m.g, orange1.1g038350m.g, orange1.1g038417m.g, orange1.1g038625m.g, orange1.1g038775m.g, orange1.1g038942m.g, orange1.1g038946m.g, orange1.1g039024m.g, orange1.1g039104m.g, orange1.1g039120m.g, orange1.1g039169m.g, orange1.1g039300m.g, orange1.1g039325m.g, orange1.1g039551m.g,
orange1.1g039645m.g, orange1.1g039784m.g, orange1.1g039985m.g, orange1.1g040029m.g, orange1.1g040182m.g, orange1.1g040208m.g, orange1.1g040251m.g, orange1.1g040429m.g, orange1.1g040552m.g, orange1.1g040589m.g, orange1.1g040616m.g, orange1.1g040646m.g, orange1.1g040648m.g, orange1.1g040682m.g, orange1.1g040683m.g, orange1.1g040999m.g, orange1.1g041424m.g, orange1.1g041458m.g, orange1.1g041524m.g, orange1.1g041549m.g, orange1.1g041675m.g, orange1.1g041696m.g, orange1.1g041812m.g, orange1.1g041814m.g, orange1.1g041919m.g,
orange1.1g042043m.g, orange1.1g042227m.g, orange1.1g042421m.g, orange1.1g042617m.g, orange1.1g042641m.g, orange1.1g042869m.g, orange1.1g043137m.g, orange1.1g043166m.g, orange1.1g043423m.g, orange1.1g043523m.g, orange1.1g043646m.g, orange1.1g043712m.g, orange1.1g043730m.g, orange1.1g043853m.g, orange1.1g043998m.g, orange1.1g044098m.g, orange1.1g044269m.g, orange1.1g044281m.g, orange1.1g044291m.g, orange1.1g044405m.g, orange1.1g044480m.g, orange1.1g044668m.g, orange1.1g044703m.g, orange1.1g044737m.g, orange1.1g044852m.g,
orange1.1g044935m.g, orange1.1g045086m.g, orange1.1g045159m.g, orange1.1g045249m.g, orange1.1g045259m.g, orange1.1g045267m.g, orange1.1g045556m.g, orange1.1g045611m.g, orange1.1g045665m.g, orange1.1g045760m.g, orange1.1g045851m.g, orange1.1g045914m.g, orange1.1g045963m.g, orange1.1g045995m.g, orange1.1g046049m.g, orange1.1g046214m.g, orange1.1g046217m.g, orange1.1g046354m.g, orange1.1g046597m.g, orange1.1g046738m.g, orange1.1g046770m.g, orange1.1g047128m.g, orange1.1g047182m.g, orange1.1g047225m.g, orange1.1g047286m.g,
orange1.1g047288m.g, orange1.1g047419m.g, orange1.1g047685m.g, orange1.1g047736m.g, orange1.1g047849m.g, orange1.1g047857m.g, orange1.1g048046m.g, orange1.1g048079m.g, orange1.1g048165m.g, orange1.1g048246m.g, orange1.1g048270m.g, orange1.1g048281m.g, orange1.1g048397m.g, orange1.1g048670m.g, orange1.1g048740m.g, orange1.1g048745m.g
